Citric acid cycle in Prevotella dentalis DSM 3688
Subsystem of AGORA2 Prevotella dentalis DSM 3688, a genome-scale metabolic model of Prevotella dentalis DSM 3688, version 2.01. It holds 15 reactions and 9 genes.
Reactions are grouped by the subsystem they have in other AGORA2 strains.

reaction | equation | compartment | EC | gene rule | PMID
ACONTa: aconitase (half-reaction A, Citrate hydro-lyase) | Citrate <=> cis-Aconitate + H2O | cytoplasm | 4.2.1.3 | unknown gene and HMPREF9136_RS11930 | -
ACONTb: aconitase (half-reaction B, Isocitrate hydro-lyase) | cis-Aconitate + H2O <=> Isocitrate | cytoplasm | 4.2.1.3 | HMPREF9136_RS11930 and unknown gene | -
ICDHx: isocitrate dehydrogenase NAD | Isocitrate + NAD+ <=> 2-Oxoglutarate + CO2 + NADH | cytoplasm | 1.1.1.41 | - | -
ICDHyr: isocitrate dehydrogenase (NADP) | Isocitrate + NADP+ <=> 2-Oxoglutarate + CO2 + NADPH | cytoplasm | 1.1.1.42 | - | -
OOR2r: 2-oxoglutarate synthase (rev) | CO2 + Reduced ferredoxin + Succinyl-CoA <=> 2-Oxoglutarate + CoA + Oxidized ferredoxin + H+ | cytoplasm | 1.2.7.3 | HMPREF9136_RS05345 or HMPREF9136_RS05350 | -
OAASr: Oxaloacetate synthase, reversible | Citrate + CoA + H+ <=> Acetyl-CoA + H2O + Oxaloacetate | cytoplasm | 2.3.3.1, 2.3.3.3, 4.1.3.7 | HMPREF9136_RS11925 | -
MDH: Malate Dehydrogenase | L-malate + NAD+ <=> H+ + NADH + Oxaloacetate | cytoplasm | 1.1.1.299, 1.1.1.37 | HMPREF9136_RS02720 | -
PPCKr: phosphoenolpyruvate carboxykinase | ATP + Oxaloacetate <=> ADP + CO2 + Phosphoenolpyruvate | cytoplasm | 4.1.1.49 | HMPREF9136_RS05360 | -
SUCD4: succinate dehyrdogenase | FADH2 + Ubiquinone-8 <=> FAD + Ubiquinol-8 | cytoplasm | 1.3.99.1 | HMPREF9136_RS06220 and HMPREF9136_RS06215 | -
FRD2: fumarate reductase | Fumarate + Menaquinol 8 => Menaquinone 8 + Succinate | cytoplasm | 1.3.99.1 | HMPREF9136_RS06215 or (HMPREF9136_RS06215 and HMPREF9136_RS06220) | -
SUCD1: succinate dehydrogenase | FAD + Succinate <=> FADH2 + Fumarate | cytoplasm | 1.3.5.2 | HMPREF9136_RS06220 and HMPREF9136_RS06215 and unknown gene | -
FRD3: fumarate reductase | 2-Demethylmenaquinol 8 + Fumarate => 2-Demethylmenaquinone 8 + Succinate | cytoplasm | 1.3.99.1 | HMPREF9136_RS06215 or (HMPREF9136_RS06215 and HMPREF9136_RS06220) | -
SUCDi: succinate dehydrogenase (irreversible) | Ubiquinone-8 + Succinate => Fumarate + Ubiquinol-8 | cytoplasm | 1.3.5.2 | HMPREF9136_RS06215 or (HMPREF9136_RS06220 and HMPREF9136_RS06215) | -
FRD7: fumarate reductase | Fumarate + Ubiquinol-8 => Ubiquinone-8 + Succinate | cytoplasm | 1.3.99.1 | - | -
FUM: Fumarase | Fumarate + H2O <=> L-malate | cytoplasm | 4.2.1.2 | HMPREF9136_RS07875 | -

Genes: HMPREF9136_RS11930, HMPREF9136_RS06215, HMPREF9136_RS06220, HMPREF9136_RS07875, HMPREF9136_RS02720, HMPREF9136_RS11925, HMPREF9136_RS05345, HMPREF9136_RS05350, HMPREF9136_RS05360